Urate degradation in Cognatishimia maritima

Class: Purine metabolism. Proteins placed by automatic annotation (unreviewed entries).

Other members. Genes: SAMN04488044_2796 (A0A1M5U5C2)
